A KEGG organism pathway
Organism: Flavobacterium channae (Prokaryotes > Bacteria > Bacteroidota > Flavobacterium)
Genes are placed on KEGG's reference pathway by orthology. The organism may not use every step.
Only part of this genome's gene assignments is listed here.

Reaction sequence 1:
1. Oxaloacetate + Acetyl-CoA <=> Citrate. Citrate + CoA <=> Acetyl-CoA + H2O + Oxaloacetate (R00351, EC 2.3.3.1). Catalysed by citrate synthase: LOS89_02485.
2. Citrate <=> Isocitrate. Citrate <=> cis-Aconitate + H2O (R01325, EC 4.2.1.3). Catalysed by aconitate hydratase 2 / 2-methylisocitrate dehydratase: LOS89_03240; aconitate hydratase A / 2-methylisocitrate dehydratase: LOS89_03245. Then: Isocitrate <=> cis-Aconitate + H2O (R01900, EC 4.2.1.3). Catalysed by aconitate hydratase 2 / 2-methylisocitrate dehydratase: LOS89_03240; aconitate hydratase A / 2-methylisocitrate dehydratase: LOS89_03245. Alternatively: Citrate <=> Isocitrate (R01324, EC 4.2.1.3). Catalysed by aconitate hydratase 2 / 2-methylisocitrate dehydratase: LOS89_03240; aconitate hydratase A / 2-methylisocitrate dehydratase: LOS89_03245.
3. Isocitrate => 2-Oxoglutarate. Isocitrate + NADP+ <=> Oxalosuccinate + NADPH + H+ (R01899, EC 1.1.1.42). Catalysed by isocitrate dehydrogenase: LOS89_08610. Then: Oxalosuccinate <=> 2-Oxoglutarate + CO2 (R00268, EC 1.1.1.42). Catalysed by isocitrate dehydrogenase: LOS89_08610. Alternatively: Isocitrate + NADP+ <=> 2-Oxoglutarate + CO2 + NADPH + H+ (R00267, EC 1.1.1.42). Catalysed by isocitrate dehydrogenase: LOS89_08610.

Reaction sequence 2:
1. Pyruvate + Thiamin diphosphate => 2-(alpha-Hydroxyethyl)thiamine diphosphate. Pyruvate + Thiamin diphosphate <=> 2-(alpha-Hydroxyethyl)thiamine diphosphate + CO2 (R00014, EC 1.2.4.1). Catalysed by pyruvate dehydrogenase E1 component subunit alpha: pdhA (LOS89_02070); pyruvate dehydrogenase E1 component subunit beta: LOS89_01655.
2. 2-(alpha-Hydroxyethyl)thiamine diphosphate + Enzyme N6-(lipoyl)lysine <=> [Dihydrolipoyllysine-residue acetyltransferase] S-acetyldihydrolipoyllysine + Thiamin diphosphate (R03270, EC 1.2.4.1). Catalysed by pyruvate dehydrogenase E1 component subunit alpha: pdhA; pyruvate dehydrogenase E1 component subunit beta: LOS89_01655.
3. [Dihydrolipoyllysine-residue acetyltransferase] S-acetyldihydrolipoyllysine <=> Acetyl-CoA + Enzyme N6-(dihydrolipoyl)lysine. Acetyl-CoA + Enzyme N6-(dihydrolipoyl)lysine <=> CoA + [Dihydrolipoyllysine-residue acetyltransferase] S-acetyldihydrolipoyllysine (R02569, EC 2.3.1.12). Catalysed by pyruvate dehydrogenase E2 component (dihydrolipoyllysine-residue acetyltransferase): LOS89_02075.
Alternative to steps 1-3: Pyruvate => Acetyl-CoA. Pyruvate + CoA + NAD+ <=> Acetyl-CoA + CO2 + NADH + H+ (R00209, EC 1.2.1.104). Catalysed by pyruvate dehydrogenase E1 component subunit alpha: pdhA; pyruvate dehydrogenase E1 component subunit beta: LOS89_01655; dihydrolipoyl dehydrogenase: lpdA (LOS89_07685), lpdA (LOS89_08070); pyruvate dehydrogenase E2 component (dihydrolipoyllysine-residue acetyltransferase): LOS89_02075.
4. Enzyme N6-(dihydrolipoyl)lysine <=> Enzyme N6-(lipoyl)lysine. Enzyme N6-(dihydrolipoyl)lysine + NAD+ <=> Enzyme N6-(lipoyl)lysine + NADH + H+ (R07618, EC 1.8.1.4). Catalysed by dihydrolipoyl dehydrogenase: lpdA.

Reaction sequence 3:
1. Acetyl-CoA + Oxaloacetate <=> Citrate. Reaction R00351 (LOS89_02485), as in step 1 of reaction sequence 1.
2. Citrate <=> Isocitrate. Reaction R01325 (LOS89_03240, LOS89_03245), as in step 2 of reaction sequence 1. Then: Reaction R01900 (LOS89_03240, LOS89_03245), as in step 2 of reaction sequence 1. Alternatively: Reaction R01324 (LOS89_03240, LOS89_03245), as in step 2 of reaction sequence 1.
3. Isocitrate => 2-Oxoglutarate. Reaction R01899 (LOS89_08610), as in step 3 of reaction sequence 1. Then: Reaction R00268 (LOS89_08610), as in step 3 of reaction sequence 1. Alternatively: Reaction R00267 (LOS89_08610), as in step 3 of reaction sequence 1.
4. 2-Oxoglutarate + Enzyme N6-(lipoyl)lysine => [Dihydrolipoyllysine-residue succinyltransferase] S-succinyldihydrolipoyllysine. 2-Oxoglutarate + Thiamin diphosphate <=> 3-Carboxy-1-hydroxypropyl-ThPP + CO2 (R00621, EC 1.2.4.2). Catalysed by 2-oxoglutarate dehydrogenase E1 component: LOS89_12000. Then: 3-Carboxy-1-hydroxypropyl-ThPP + Enzyme N6-(lipoyl)lysine <=> [Dihydrolipoyllysine-residue succinyltransferase] S-succinyldihydrolipoyllysine + Thiamin diphosphate (R03316, EC 1.2.4.2). Catalysed by 2-oxoglutarate dehydrogenase E1 component: LOS89_12000. Alternatively: 2-Oxoglutarate + Enzyme N6-(lipoyl)lysine <=> [Dihydrolipoyllysine-residue succinyltransferase] S-succinyldihydrolipoyllysine + CO2 (R01700, EC 1.2.4.2). Catalysed by 2-oxoglutarate dehydrogenase E1 component: LOS89_12000.
5. [Dihydrolipoyllysine-residue succinyltransferase] S-succinyldihydrolipoyllysine <=> Succinyl-CoA + Enzyme N6-(dihydrolipoyl)lysine. Succinyl-CoA + Enzyme N6-(dihydrolipoyl)lysine <=> CoA + [Dihydrolipoyllysine-residue succinyltransferase] S-succinyldihydrolipoyllysine (R02570, EC 2.3.1.61). Catalysed by 2-oxoglutarate dehydrogenase E2 component (dihydrolipoamide succinyltransferase): LOS89_03790, odhB (LOS89_11995).
6. Enzyme N6-(dihydrolipoyl)lysine <=> Enzyme N6-(lipoyl)lysine. Reaction R07618 (lpdA), as in step 4 of reaction sequence 2.
7. Succinyl-CoA <=> Succinate. ATP + Succinate + CoA <=> ADP + Orthophosphate + Succinyl-CoA (R00405, EC 6.2.1.5). Catalysed by succinyl-CoA synthetase alpha subunit: sucD (LOS89_05565); succinyl-CoA synthetase beta subunit: sucC (LOS89_04660).
8. Succinate <=> Fumarate. Quinone + Succinate <=> Hydroquinone + Fumarate (R02164, EC 1.3.5.1). Catalysed by succinate dehydrogenase flavoprotein subunit: LOS89_00715; succinate dehydrogenase iron-sulfur subunit: LOS89_00720.
9. Fumarate <=> (S)-Malate. (S)-Malate <=> Fumarate + H2O (R01082, EC 4.2.1.2). Catalysed by fumarate hydratase, class I: LOS89_12710.
10. (S)-Malate => Oxaloacetate. (S)-Malate + NAD+ <=> Oxaloacetate + NADH + H+ (R00342, EC 1.1.1.37). Catalysed by malate dehydrogenase: mdh (LOS89_03645). Alternatively: (S)-Malate + Quinone <=> Oxaloacetate + Hydroquinone (R00361, EC 1.1.5.4). Catalysed by malate dehydrogenase (quinone): LOS89_03465.

Further reactions:
Oxaloacetate => Phosphoenolpyruvate. ATP + Oxaloacetate <=> ADP + Phosphoenolpyruvate + CO2 (R00341, EC 4.1.1.49). Catalysed by phosphoenolpyruvate carboxykinase (ATP): pckA (LOS89_11825).
Pyruvate => Oxaloacetate. ATP + Pyruvate + HCO3- <=> ADP + Orthophosphate + Oxaloacetate (R00344, EC 6.4.1.1). Catalysed by pyruvate carboxylase subunit A: LOS89_03890.

This pathway is Citrate cycle (TCA cycle) - Flavobacterium channae.
KEGG pathway fcb00020
Class: Metabolism > Carbohydrate metabolism

Modules complete in this genome:
Citrate cycle, first carbon oxidation, oxaloacetate => 2-oxoglutarate (M00010)
Gluconeogenesis, oxaloacetate => fructose-6P (M00003)
Pyruvate oxidation, pyruvate => acetyl-CoA (M00307)
